Organism: Physcomitrium patens
Source: MapMan bin assignment (PLAZA 5.0)

Membrane fusogen (1):
Pp3c25_15230

MapMan bin: Cell cycle organisation > germline development > gamete fusion
Identifier: 13.7.2
Parent bin: Cell cycle organisation > germline development
Child terms with annotated genes: Cell cycle organisation > germline development > gamete fusion > gamete membrane fusogen (HAP2) (1)
